Organism: Lentimicrobium saccharophilum. Proteins placed by automatic annotation (unreviewed entries).

Member: aldose 1-epimerase (EC 5.1.3.3). Genes: TBC1_111178 (A0A0S7BR83)
  alpha-D-glucose = beta-D-glucose [RHEA:10264]

Pathway: hexose metabolism (carbohydrate metabolism) in Lentimicrobium saccharophilum.
